RNA biosynthesis > transcriptional regulation > C2C2 transcription factor superfamily
Avicennia marina, MapMan bin assignment (PLAZA 5.0)

Identifier: 15.5.1
Parent bin: RNA biosynthesis > transcriptional regulation
Child terms with annotated genes: RNA biosynthesis > transcriptional regulation > C2C2 transcription factor superfamily > transcription factor (BBX-DBB) (12); RNA biosynthesis > transcriptional regulation > C2C2 transcription factor superfamily > transcription factor (BBX-CO) (21); RNA biosynthesis > transcriptional regulation > C2C2 transcription factor superfamily > GATA trancription factor families (32); RNA biosynthesis > transcriptional regulation > C2C2 transcription factor superfamily > transcription factor (YABBY) (10); RNA biosynthesis > transcriptional regulation > C2C2 transcription factor superfamily > transcription factor (DOF) (48)

RNA biosynthesis > transcriptional regulation > C2C2 transcription factor superfamily > transcription factor (BBX-DBB) (12):
MSTRG.1228 MSTRG.12861 MSTRG.14984 MSTRG.16836 MSTRG.16851 MSTRG.22322 MSTRG.24578 MSTRG.2511 MSTRG.25217 MSTRG.3825 MSTRG.6689 MSTRG.9758

RNA biosynthesis > transcriptional regulation > C2C2 transcription factor superfamily > transcription factor (BBX-CO) (21):
MSTRG.11797 MSTRG.13531 MSTRG.13953 MSTRG.14100 MSTRG.14844 MSTRG.14908 MSTRG.15426 MSTRG.16064 MSTRG.1621 MSTRG.18186 MSTRG.19371 MSTRG.19692 MSTRG.21600 MSTRG.2209 MSTRG.2236 MSTRG.24053 MSTRG.26236 MSTRG.470 MSTRG.6192 MSTRG.8040 MSTRG.838

RNA biosynthesis > transcriptional regulation > C2C2 transcription factor superfamily > GATA trancription factor families (32):
- MSTRG.10130
- MSTRG.10566
- MSTRG.10887
- MSTRG.11035
- MSTRG.11695
- MSTRG.13774
- MSTRG.15271
- MSTRG.16845
- MSTRG.17154
- MSTRG.17392
- MSTRG.17793
- MSTRG.18121
- MSTRG.18668
- MSTRG.1949
- MSTRG.19517
- MSTRG.20050
- MSTRG.20276
- MSTRG.20393
- MSTRG.21663
- MSTRG.21939
- MSTRG.22506
- MSTRG.22646
- MSTRG.24640
- MSTRG.2504
- MSTRG.27472
- MSTRG.378
- MSTRG.3873
- MSTRG.4203
- MSTRG.5288
- MSTRG.8143
- MSTRG.9169
- MSTRG.9555

RNA biosynthesis > transcriptional regulation > C2C2 transcription factor superfamily > transcription factor (YABBY) (10):
- MSTRG.10669
- MSTRG.12399
- MSTRG.17168
- MSTRG.17672
- MSTRG.18798
- MSTRG.20732
- MSTRG.21006
- MSTRG.2299
- MSTRG.28183
- MSTRG.7734

RNA biosynthesis > transcriptional regulation > C2C2 transcription factor superfamily > transcription factor (DOF) (48):
- MSTRG.10263
- MSTRG.10997
- MSTRG.11380
- MSTRG.11458
- MSTRG.12189
- MSTRG.13188
- MSTRG.1319
- MSTRG.13219
- MSTRG.1368
- MSTRG.13726
- MSTRG.14686
- MSTRG.14707
- MSTRG.15403
- MSTRG.15872
- MSTRG.15873
- MSTRG.15910
- MSTRG.16150
- MSTRG.17358
- MSTRG.18633
- MSTRG.19090
- MSTRG.20913
- MSTRG.21150
- MSTRG.22376
- MSTRG.22601
- MSTRG.23014
- MSTRG.23133
- MSTRG.23787
- MSTRG.23795
- MSTRG.23929
- MSTRG.24861
- MSTRG.25120
- MSTRG.26769
- MSTRG.27008
- MSTRG.2910
- MSTRG.3246
- MSTRG.3331
- MSTRG.4433
- MSTRG.4495
- MSTRG.5672
- MSTRG.708
- MSTRG.7312
- MSTRG.7340
- MSTRG.7341
- MSTRG.7406
- MSTRG.8529
- MSTRG.8635
- MSTRG.9580
- MSTRG.9626
